One subsystem of Gut microbiome atlas model msp_0957, a genome-scale metabolic model of unclassified Ruminococcaceae (metagenomic species pangenome msp_0957): 21 reactions.
The model file names no subsystems; reactions are grouped by the subsystem or pathway that their identifiers have in BiGG, VMH, KEGG or MetaCyc, so a group may be only a fragment of its pathway.

1. Hexosaminidase, EC 3.2.1.52
   H2O + Chitobiose => 2 N-Acetyl-D-glucosamine  (cytosol)

2. N-Acyl-D-glucosamine 2-epimerase, EC 5.1.3.8
   N-Acetyl-D-glucosamine <=> N-Acetyl-D-mannosamine  (cytosol)

3. N-Acetylneuraminate pyruvate-lyase (pyruvate-phosphorylating), EC 2.5.1.56, 4.1.3.19
   H2O + Phosphoenolpyruvate + N-Acetyl-D-mannosamine => Phosphate + H+ + Neu5Ac  (cytosol)

4. CTP:N-acylneuraminate cytidylyltransferase, EC 2.7.7.43
   CTP + Neu5Ac => PPi + CMP-N-acetylneuraminate  (cytosol)

5. ATP:D-galacturonate 1-phosphotransferase, EC 2.7.1.44
   ATP + D-Galacturonate => ADP + D-Galacturonate 1-phosphate  (cytosol)

6. D-Glucosamine 1-phosphate 1,6-phosphomutase, EC 5.4.2.10, 5.4.2.2
   D-Glucosamine1-phosphate <=> D-Glucosamine phosphate  (cytosol)

7. D-Glucosamine-6-phosphate ketol-isomerase(deaminating), EC 3.5.99.6
   H2O + D-Glucosamine phosphate <=> NH3 + D-fructose-6-phosphate  (cytosol)

8. Acetyl-CoA:D-glucosamine-6-phosphate N-acetyltransferase, EC 2.3.1.4
   Acetyl-CoA + D-Glucosamine phosphate => CoA + H+ + N-Acetyl-D-glucosamine 6-phosphate  (cytosol)

9. N-Acetyl-D-glucosamine-6-phosphate amidohydrolase, EC 3.5.1.25
   H2O + N-Acetyl-D-glucosamine 6-phosphate => Acetate + D-Glucosamine phosphate  (cytosol)

10. CTP:N-acylneuraminate cytidylyltransferase, EC 2.7.7.43
   CTP + NeuNGc => PPi + CMP-NeuNGc  (cytosol)

11. N-Acetylneuraminate 9-phosphate pyruvate-lyase, EC 2.5.1.56, 2.5.1.57
   H2O + Phosphoenolpyruvate + N-Acetylmannosamine 6-phosphate => Phosphate + H+ + N-Acetylneuraminate 9-phosphate  (cytosol)

12. Acetyl-CoA:D-glucosamine-1-phosphate N-acetyltransferase, EC 2.3.1.157, 2.3.1.4
   Acetyl-CoA + D-Glucosamine1-phosphate => CoA + H+ + N-Acetyl-D-glucosamine1-phosphate  (cytosol)

13. UTP:N-acetyl-alpha-D-glucosamine-1-phosphate uridylyltransferase, EC 2.7.7.23
   UTP + N-Acetyl-D-glucosamine1-phosphate <=> PPi + UDP-N-acetylglucosamine  (cytosol)

14. UDP-N-acetyl-D-glucosamine 4-epimerase, EC 5.1.3.7
   UDP-N-acetylglucosamine <=> UDP-N-acetyl-D-galactosamine  (cytosol)

15. rxn04703, EC 1.1.1.-
   H2O + 2 NAD + UDP-N-acetyl-D-galactosamine => 2 NADH + 3 H+ + UDP-N-acetyl-D-galactosaminuronic acid  (cytosol)

16. UDP-N-acetyl-D-glucosamine 2-epimerase, EC 5.1.3.14
   UDP-N-acetylglucosamine <=> UDP-N-acetyl-D-mannosamine  (cytosol)

17. rxn01953, EC 3.1.4.-, 5.1.3.14
   H2O + UDP-N-acetyl-D-mannosamine => UDP + N-Acetyl-D-mannosamine  (cytosol)

18. UDP-N-acetyl-D-mannosamine:NAD+ 1-oxidoreductase, EC 1.1.1.-
   H2O + 2 NAD + UDP-N-acetyl-D-mannosamine => 2 NADH + 3 H+ + UDP-N-acetyl-D-mannosaminouronate  (cytosol)

19. Phosphoenolpyruvate:UDP-N-acetyl-D-glucosamine, EC 2.5.1.7
   UDP-N-acetylglucosamine + Phosphoenolpyruvate <=> Phosphate + H+ + UDP-N-acetylglucosamine enolpyruvate  (cytosol)

20. UDP-N-acetylmuramate:NADP+ oxidoreductase, EC 1.1.1.158
   NADH + H+ + UDP-N-acetylglucosamine enolpyruvate => NAD + UDP-MurNAc  (cytosol)

21. UDP-N-acetylmuramate:NADP+ oxidoreductase, EC 1.1.1.158
   NADPH + H+ + UDP-N-acetylglucosamine enolpyruvate => NADP + UDP-MurNAc  (cytosol)

Subsystem: Amino sugar and nucleotide sugar metabolism